Oxidative phosphorylation in Corynebacterium deserti GIMN1.010

Class: Energy metabolism. Proteins placed by automatic annotation (unreviewed entries).

Member: cytochrome-c oxidase (EC 7.1.1.9). Genes: ctaD (CDES_11415, A0A0M3QA04)
  4 Fe(II)-[cytochrome c] + O2 + 8 H(+)(in) = 4 Fe(III)-[cytochrome c] + 2 H2O + 4 H(+)(out) [RHEA:11436]
